Reactions with no subsystem in Xanthomonas phaseoli pv. manihotis str. CIO151 (part 2 of 3)
Subsystem of Xam_rpfCGH_CSM_DEGs_workspace (davidoctaviobotero/Xpm_metabolic_model), a genome-scale metabolic model of Xanthomonas phaseoli pv. manihotis str. CIO151. It holds 699 reactions and 428 genes.

reaction | equation | compartment | EC | gene rule | PMID
MNXR93748 | H+ + NADH + Ammonium + MNXM114147 <=> NAD+ + H2O + L-Isoleucine | cytosol | - | 1185660.4.peg.1583 | -
MNXR79647 | H+ + L-Glutamate + MNXM1014 => H2O + CO2 + MNXM8633 | cytosol | - | 1185660.4.peg.2166 or 1185660.4.peg.302 or 1185660.4.peg.3279 | -
MNXR29607 | Glycine + L-Tyrosine <=> H2O + MNXM8671 | cytosol | - | (1185660.4.peg.1672 or 1185660.4.peg.3572) or 1185660.4.peg.3472 or 1185660.4.peg.3347 or 1185660.4.peg.231 or 1185660.4.peg.3858 or 1185660.4.peg.231 | -
MNXR3231 | (R)-S-Lactoylglutathione <=> MNXM57 + Methylglyoxal | cytosol | - | 1185660.4.peg.3703 | -
MNXR84885 | 2 H+ + hso3 + Hydrogen sulfide + Oxidized glutathione <=> 2 MNXM57 + Thiosulfate | cytosol | - | 1185660.4.peg.162 | -
MNXR70329 | H+ + hso3 + Mercaptopyruvate <=> Pyruvate + Thiosulfate | cytosol | - | 1185660.4.peg.1115 | -
MNXR72719 | H+ + Pyruvate + hso3 <=> MNXM4995 | cytosol | - | 1185660.4.peg.3703 | -
MNXR7297 | H+ + NADPH + Pyruvate + L-Lysine <=> H2O + NADP+ + MNXM3966 | cytosol | - | 1185660.4.peg.3138 | -
MNXR8404 | H+ + NADH + Pyruvate + Beta-Alanine <=> NAD+ + H2O + MNXM3765 | cytosol | - | 1185660.4.peg.892 | -
MNXR84576 | Pyruvate + (S)-Methylmalonyl-CoA <=> Propanoyl-CoA + Oxaloacetate | cytosol | - | 1185660.4.peg.3128 | -
MNXR7118 | MNXM1509 <=> Acetyl-CoA + Oxaloacetate | cytosol | - | 1185660.4.peg.4543 | -
MNXR7792 | CoA + MNXM4520 <=> Acetyl-CoA + Chloramphenicol | cytosol | - | 1185660.4.peg.1988 or 1185660.4.peg.2761 or 1185660.4.peg.2762 | -
MNXR71850 | CO2 + Phosphoenolpyruvate + IDP C10H11N4O11P2 <=> Oxaloacetate + ITP C10H11N4O14P3 | cytosol | - | 1185660.4.peg.3790 | -
MNXR8691 | L-Aspartate + Prephenate <=> Oxaloacetate + L-Arogenate | cytosol | - | (1185660.4.peg.1488 or 1185660.4.peg.3251) or 1185660.4.peg.2157 | -
MNXR29606 | Glycine + L-Phenylalanine <=> H2O + MNXM8669 | cytosol | - | (1185660.4.peg.1672 or 1185660.4.peg.3572) or 1185660.4.peg.3472 or 1185660.4.peg.3347 or 1185660.4.peg.231 or 1185660.4.peg.3858 or 1185660.4.peg.231 | -
MNXR5927 | H2O + Glycocholate <=> Glycine + Cholate c | cytosol | - | 1185660.4.peg.2057 or 1185660.4.peg.1822 or 1185660.4.peg.3651 | -
MNXR5856 | H2O + Taurocholic acid C26H45NO7S <=> Taurine C2H7NO3S + Cholate c | cytosol | - | 1185660.4.peg.2057 or 1185660.4.peg.1822 or 1185660.4.peg.3651 | -
MNXR5910 | H+ + CoA + Cholate c <=> H2O + Choloyl-CoA(4-) | cytosol | - | 1185660.4.peg.1539 | -
MNXR47135 | L-Arginine + Taurine C2H7NO3S <=> Ornithine + MNXM3363 | cytosol | - | 1185660.4.peg.933 | -
MNXR40035 | D-Ornithine <=> Ornithine | cytosol | - | 1185660.4.peg.1548 | -
MNXR40622 | Ornithine + 4 Guanidinobutanoate C5H11N3O2 <=> 4-Aminobutanoate + L-Arginine | cytosol | - | 1185660.4.peg.933 | -
MNXR6493 | D-Arginine <=> L-Arginine | cytosol | - | 1185660.4.peg.1548 | -
MNXR79735 | H+ + Phosphate + MNXM1937 <=> L-Arginine + Glyceraldehyde 3-phosphate | cytosol | - | 1185660.4.peg.2692 | -
MNXR6631 | MNXM1183 + Taurine C2H7NO3S <=> H2O + Taurochenodeoxycholate | cytosol | - | 1185660.4.peg.3651 or 1185660.4.peg.2057 or 1185660.4.peg.1822 | -
MNXR85234 | Taurine C2H7NO3S + MNXM57907 <=> H2O + MNXM9132 | cytosol | - | 1185660.4.peg.3651 or 1185660.4.peg.2057 or 1185660.4.peg.1822 | -
MNXR63971 | Glycine + L-Asparagine <=> H2O + MNXM55268 | cytosol | - | (1185660.4.peg.3572 or 1185660.4.peg.1672) or 1185660.4.peg.3472 or 1185660.4.peg.3347 or 1185660.4.peg.231 or 1185660.4.peg.3858 or 1185660.4.peg.231 | -
MNXR63972 | L-Glutamine + Glycine <=> H2O + MNXM55276 | cytosol | - | (1185660.4.peg.3572 or 1185660.4.peg.1672) or 1185660.4.peg.3472 or 1185660.4.peg.3347 or 1185660.4.peg.231 or 1185660.4.peg.3858 or 1185660.4.peg.231 | -
MNXR63975 | L-Aspartate + Glycine <=> H2O + MNXM55269 | cytosol | - | (1185660.4.peg.1672 or 1185660.4.peg.3572) or 1185660.4.peg.3472 or 1185660.4.peg.3347 or 1185660.4.peg.231 or 1185660.4.peg.3858 or 1185660.4.peg.231 | -
MNXR85233 | Glycine + MNXM57907 <=> H2O + MNXM8677 | cytosol | - | 1185660.4.peg.3651 or 1185660.4.peg.2057 or 1185660.4.peg.1822 | -
MNXR94492 | H2O + MNXM126241 <=> Glycine + L-Leucine | cytosol | - | (1185660.4.peg.3572 or 1185660.4.peg.1672) or 1185660.4.peg.3472 or 1185660.4.peg.3347 or 1185660.4.peg.231 or 1185660.4.peg.3858 or 1185660.4.peg.231 | -
MNXR6539 | CO2 + L-Leucine + Benzyl alcohol <=> H+ + H2O + MNXM4724 | cytosol | - | 1185660.4.peg.1497 | -
MNXR93704 | H+ + NADH + Ammonium + 4-Methyl-2-oxopentanoate <=> NAD+ + H2O + L-Leucine | cytosol | - | 1185660.4.peg.1583 | -
ACOAD4: Acyl-CoA dehydrogenase (decanoyl-CoA) | H+ + NADH + Trans-Dec-2-enoyl-CoA => NAD+ + Decanoyl-CoA (n-C10:0CoA) | cytosol | 1.3.99.3 | 1185660.4.peg.2776 | -
ACOAD5: Acyl-CoA dehydrogenase (dodecanoyl-CoA) | H+ + NADH + Trans-Dodec-2-enoyl-CoA => NAD+ + Dodecanoyl-CoA (n-C12:0CoA) | cytosol | - | 1185660.4.peg.2776 | -
AGGPR | H+ + NADPH + N-Acetyl-L-glutamyl 5-phosphate => Phosphate + NADP+ + N-Acetyl-L-glutamate 5-semialdehyde | cytosol | - | 1185660.4.peg.2002 | -
AMID5: R311-RXN | H2O + Acrylamide => Ammonium + Acrylic acid | cytosol | 3.5.1.4 | 1185660.4.peg.2410 or 1185660.4.peg.1978 | -
DMPH | H2O + DGMP C10H12N5O7P => Phosphate + Deoxyguanosine | cytosol | - | 1185660.4.peg.1452 | -
EX_2ddglcn_e: 2-Dehydro-3-deoxy-D-gluconate exchange | 2-Dehydro-3-deoxy-D-gluconate => | extracellular space | - | unknown gene | -
EX_4hbz_e: EX 4hbz LPAREN e RPAREN | 4-Hydroxybenzoate <=> | extracellular space | - | unknown gene | -
EX_ac_e: Acetate exchange | Acetate => | extracellular space | - | unknown gene | -
EX_acald_e: Acetaldehyde exchange | Acetaldehyde => | extracellular space | - | unknown gene | -
EX_acgam_e: N-Acetyl-D-glucosamine exchange | N-Acetyl-D-glucosamine => | extracellular space | - | unknown gene | -
EX_adn_e: Adenosine exchange | Adenosine => | extracellular space | - | unknown gene | -
EX_akg_e: 2-Oxoglutarate exchange | 2-Oxoglutarate => | extracellular space | - | unknown gene | -
EX_ala__D_e: D-Alanine exchange | D-Alanine => | extracellular space | - | unknown gene | -
EX_arab__L_e: L-Arabinose exchange | L-Arabinose => | extracellular space | - | unknown gene | - Closed in the default model.
EX_arbt_e: Arbutin exchange | Arbutin C12H16O7 => | extracellular space | - | unknown gene | -
EX_arg__L_e: L-Arginine exchange | L-Arginine <=> | extracellular space | - | unknown gene | -
EX_ASPt5n_e | L-Aspartate => | extracellular space | - | unknown gene | -
EX_ca2_e: Calcium exchange | Calcium <=> | extracellular space | 3.6.3.8 | unknown gene | -
EX_cbl1_e: Cob(I)alamin exchange | Cob(I)alamin => | extracellular space | - | unknown gene | -
EX_cd2_e: Cadmium exchange | Cadmium => | extracellular space | - | unknown gene | -
EX_chol_e: Choline exchange | Choline C5H14NO => | extracellular space | - | unknown gene | -
EX_cit_e: Citrate exchange | Citrate => | extracellular space | - | unknown gene | -
EX_cl_e: Chloride exchange | Chloride <=> | extracellular space | - | unknown gene | -
EX_co2_e: CO2 exchange | CO2 => | extracellular space | - | unknown gene | -
EX_cobalt2_e: Co2+ exchange | Co2+ <=> | extracellular space | - | unknown gene | -
EX_cu2_e: Cu2+ exchange | Copper <=> | extracellular space | - | unknown gene | -
EX_cytd_e: Cytidine exchange | Cytidine => | extracellular space | - | unknown gene | -
EX_dad_2_e: Deoxyadenosine exchange | Deoxyadenosine => | extracellular space | - | unknown gene | -
EX_dcyt_e: Deoxycytidine exchange | Deoxycytidine => | extracellular space | - | unknown gene | -
EX_dgsn_e: Deoxyguanosine exchange | Deoxyguanosine => | extracellular space | - | unknown gene | -
EX_din_e: Deoxyinosine exchange | Deoxyinosine => | extracellular space | - | unknown gene | -
EX_DNA_e | => DNA | cytosol | - | 1185660.4.peg.2424 and 1185660.4.peg.1489 and unknown gene and 1185660.4.peg.1148 and (1185660.4.peg.4396 or 1185660.4.peg.3601) and 1185660.4.peg.2423 and 1185660.4.peg.1485 and (1185660.4.peg.580 or 1185660.4.peg.4515 or 1185660.4.peg.1475 or 1185660.4.peg.1684 or 1185660.4.peg.3669 or 1185660.4.peg.811) and unknown gene and 1185660.4.peg.1754 and unknown gene and (1185660.4.peg.1299 or 1185660.4.peg.1300) and unknown gene and 1185660.4.peg.88 and (1185660.4.peg.87 or 1185660.4.peg.3168) and 1185660.4.peg.3616 and 1185660.4.peg.2559 and 1185660.4.peg.3977 and 1185660.4.peg.1493 and 1185660.4.peg.90 and (1185660.4.peg.4372 or 1185660.4.peg.3116) and 1185660.4.peg.1127 and (1185660.4.peg.1226 or 1185660.4.peg.1648) | -
EX_duri_e: Deoxyuridine exchange | Deoxyuridine => | extracellular space | - | unknown gene | -
EX_etha_e: Ethanolamine exchange | Ethanolamine => | extracellular space | - | unknown gene | -
EX_etoh_e: Ethanol exchange | Ethanol => | extracellular space | - | unknown gene | -
EX_fe2_e: Fe2+ exchange | Fe2+ <=> | extracellular space | - | unknown gene | -
EX_fe3_e: Fe3+ exchange | Iron (Fe3+) <=> | extracellular space | - | unknown gene | -
EX_for_e: Formate exchange | Formate => | extracellular space | - | unknown gene | -
EX_fru_e: D-Fructose exchange | D-Fructose => | extracellular space | - | unknown gene | - Closed in the default model.
EX_fum_e: Fumarate exchange | Fumarate => | extracellular space | - | unknown gene | -
EX_galt_e: Galactitol exchange | Galactitol => | extracellular space | - | unknown gene | -
EX_galur_e: D-Galacturonate exchange | D-Galacturonate => | extracellular space | - | unknown gene | -
EX_gam_e: D-Glucosamine exchange | D-Glucosamine => | extracellular space | - | unknown gene | -
EX_glc__D_e: D-Glucose exchange | => D-Glucose | extracellular space | - | unknown gene | -
EX_glcur_e: D-Glucuronate exchange | D-Glucuronate => | extracellular space | - | unknown gene | -
EX_gln__L_e: L-Glutamine exchange | L-Glutamine => | extracellular space | - | unknown gene | -
EX_glu__L_e: L-Glutamate exchange | L-Glutamate => | extracellular space | - | unknown gene | -
EX_gly_e: Glycine exchange | Glycine => | extracellular space | - | unknown gene | -
EX_glyb_e: Glycine betaine exchange | Glycine betaine => | extracellular space | - | unknown gene | -
EX_glyc_e: Glycerol exchange | Glycerol => | extracellular space | - | unknown gene | -
EX_h_e: H+ exchange | H+ <=> | extracellular space | - | unknown gene | -
EX_h2o_e: H2O exchange | H2O <=> | extracellular space | - | unknown gene | -
EX_hdca_e: Hexadecanoate (n-C16:0) exchange | Hexadecanoate (n-C16:0) => | extracellular space | - | unknown gene | -
EX_hxan_e: Hypoxanthine exchange | Hypoxanthine => | extracellular space | - | unknown gene | -
EX_ins_e: Inosine exchange | Inosine => | extracellular space | - | unknown gene | -
EX_k_e: K+ exchange | Potassium <=> | extracellular space | - | unknown gene | -
EX_lys__L_e: L-Lysine exchange | L-Lysine <=> | extracellular space | - | unknown gene | -
EX_mal__L_e: L-Malate exchange | L-Malate => | extracellular space | - | unknown gene | - Closed in the default model.
EX_malt_e: Maltose exchange | Maltose C12H22O11 => | extracellular space | - | unknown gene | - Closed in the default model.
EX_man_e: D-Mannose exchange | D-Mannose => | extracellular space | - | unknown gene | - Closed in the default model.
EX_met__D_e: D-Methionine exchange | D-Methionine => | extracellular space | - | unknown gene | -
EX_met__L_e: L-Methionine exchange | L-Methionine => | extracellular space | - | unknown gene | -
EX_metox__R_e: L methionine R oxide exchange | L methionine R oxide C5H11NO3S => | extracellular space | - | unknown gene | -
EX_metsox_S__L_e: L-Methionine S-oxide exchange | L-Methionine Sulfoxide => | extracellular space | - | unknown gene | -
EX_mg2_e: Mg exchange | Magnesium <=> | extracellular space | - | unknown gene | -
EX_mn2_e: Mn2+ exchange | Manganese <=> | extracellular space | - | unknown gene | -
EX_mqn7_e: Exchange of Menaquinone 7 | Menaquinone 7 C46H64O2 <=> | extracellular space | - | unknown gene | -
EX_na1_e: Sodium exchange | Sodium => | extracellular space | - | unknown gene | -
EX_nh4_e: Ammonia exchange | Ammonium => | extracellular space | - | unknown gene | -
EX_nmn_e: NMN exchange | NMN C11H14N2O8P <=> | extracellular space | - | unknown gene | -
EX_no2_e: Nitrite exchange | Nitrite => | extracellular space | - | unknown gene | -
EX_no3_e: Nitrate exchange | Nitrate => | extracellular space | - | unknown gene | -
EX_o2_e: O2 exchange | O2 <=> | extracellular space | - | unknown gene | -
EX_ocdca_e: Octadecanoate (n-C18:0) exchange | Octadecanoate (n-C18:0) <=> | extracellular space | - | unknown gene | -
EX_orn_e: Ornithine exchange | Ornithine => | extracellular space | - | unknown gene | -
EX_pi_e: Phosphate exchange | Phosphate <=> | extracellular space | - | unknown gene | -
EX_ppi_e: Diphosphate exchange | Diphosphate => | extracellular space | - | unknown gene | -
EX_pro__L_e: L-Proline exchange | L-Proline => | extracellular space | - | unknown gene | -
EX_protein_e | => protein | cytosol | - | 1185660.4.peg.3070 and 1185660.4.peg.1664 and 1185660.4.peg.3594 and 1185660.4.peg.1480 and 1185660.4.peg.2973 and unknown gene and 1185660.4.peg.1139 and 1185660.4.peg.2979 and 1185660.4.peg.3792 and 1185660.4.peg.993 and 1185660.4.peg.1006 and 1185660.4.peg.1625 and 1185660.4.peg.2513 and 1185660.4.peg.1014 and 1185660.4.peg.2510 and 1185660.4.peg.1017 and 1185660.4.peg.3217 and 1185660.4.peg.1021 and 1185660.4.peg.460 and 1185660.4.peg.2976 and 1185660.4.peg.2514 and 1185660.4.peg.2516 and 1185660.4.peg.1008 and 1185660.4.peg.2406 and 1185660.4.peg.461 and 1185660.4.peg.1015 and 1185660.4.peg.1001 and 1185660.4.peg.3475 and 1185660.4.peg.1003 and 1185660.4.peg.4046 and 1185660.4.peg.1010 and 1185660.4.peg.1023 and 1185660.4.peg.1870 and 1185660.4.peg.1016 and 1185660.4.peg.1917 and 1185660.4.peg.1018 and 1185660.4.peg.3665 and 1185660.4.peg.1002 and 1185660.4.peg.987 and 1185660.4.peg.2887 and 1185660.4.peg.1011 and 1185660.4.peg.1022 and unknown gene and 1185660.4.peg.2561 and 1185660.4.peg.1000 and 1185660.4.peg.1009 and 1185660.4.peg.4539 and 1185660.4.peg.1012 and 1185660.4.peg.988 and 1185660.4.peg.989 and 1185660.4.peg.4542 and 1185660.4.peg.3772 and 1185660.4.peg.999 and 1185660.4.peg.1019 and unknown gene and 1185660.4.peg.2010 and unknown gene and 1185660.4.peg.2978 and 1185660.4.peg.3987 and 1185660.4.peg.4047 and 1185660.4.peg.1013 and 1185660.4.peg.1007 and 1185660.4.peg.85 and 1185660.4.peg.1484 and 1185660.4.peg.1483 and 1185660.4.peg.1005 and 1185660.4.peg.1004 and 1185660.4.peg.2511 and 1185660.4.peg.1482 and 1185660.4.peg.2668 and 1185660.4.peg.2592 and 1185660.4.peg.1515 and 1185660.4.peg.3988 and 1185660.4.peg.992 and 1185660.4.peg.3879 and (1185660.4.peg.1786 or 1185660.4.peg.1976) and 1185660.4.peg.1025 | -
EX_ptrc_e: Putrescine exchange | Putrescine => | extracellular space | - | unknown gene | -
EX_pyr_e: Pyruvate exchange | Pyruvate => | extracellular space | - | unknown gene | -
EX_q8_e | Ubiquinone-8 => | extracellular space | - | unknown gene | -
EX_q8h2_e | Ubiquinol-8 <=> | extracellular space | - | unknown gene | -
EX_rna_c0 | => RNA c | cytosol | - | unknown gene and 1185660.4.peg.3581 and 1185660.4.peg.1556 and 1185660.4.peg.4540 and unknown gene and 1185660.4.peg.84 and 1185660.4.peg.991 and unknown gene and 1185660.4.peg.749 and 1185660.4.peg.2596 and unknown gene and 1185660.4.peg.990 and 1185660.4.peg.1024 | -
EX_salcn_e: Salicin exchange | Salicin C13H18O7 => | extracellular space | - | unknown gene | -
EX_sbt__D_e: D-Sorbitol exchange | D-Sorbitol => | extracellular space | - | unknown gene | -
EX_ser__D_e: D-Serine exchange | D-Serine => | extracellular space | - | unknown gene | -
EX_ser__L_e: L-Serine exchange | L-Serine => | extracellular space | - | unknown gene | -
EX_so4_e: Sulfate exchange | Sulfate <=> | extracellular space | - | unknown gene | -
EX_spmd_e: Spermidine exchange | Spermidine <=> | extracellular space | - | unknown gene | -
EX_succ_e: Succinate exchange | Succinate => | extracellular space | - | unknown gene | -
EX_sucr_e: Sucrose exchange | Sucrose C12H22O11 => | extracellular space | - | unknown gene | - Closed in the default model.
EX_taur_e: Taurine exchange | Taurine C2H7NO3S => | extracellular space | - | unknown gene | -
EX_thmmp_e: Thiamin monophosphate exchange | Thiamin monophosphate <=> | extracellular space | - | unknown gene | -
EX_thymd_e: Thymidine exchange | Thymidine C10H14N2O5 => | extracellular space | - | unknown gene | -
EX_tre_e: Trehalose exchange | Trehalose => | extracellular space | - | unknown gene | -
EX_trp__L_e: L-Tryptophan exchange | L-Tryptophan <=> | extracellular space | - | unknown gene | -
EX_tsul_e: Thiosulfate exchange | Thiosulfate => | extracellular space | - | unknown gene | -
EX_ttdca_e: Tetradecanoate (n-C14:0) exchange | Tetradecanoate (n-C14:0) <=> | extracellular space | - | unknown gene | -
EX_uri_e: Uridine exchange | Uridine => | extracellular space | - | unknown gene | -
EX_xyl__D_e: D-Xylose exchange | D-Xylose => | extracellular space | - | unknown gene | - Closed in the default model.
EX_zn2_e: Zinc exchange | Zinc <=> | extracellular space | - | unknown gene | -
GLYCOR_nadp | H+ + NADPH + Hydroxypyruvate => NADP+ + (R)-Glycerate | cytosol | - | 1185660.4.peg.2631 or 1185660.4.peg.2631 | -
ICH | H2O + IMP C10H11N4O8P <=> 5-Formamido-1-(5-phospho-D-ribosyl)imidazole-4-carboxamide | cytosol | - | 1185660.4.peg.495 and 1185660.4.peg.495 | -
IMDHT | H2O + 2-Isopropylmaleate <=> 3-Carboxy-3-hydroxy-4-methylpentanoate | cytosol | - | 1185660.4.peg.3286 or (unknown gene and 1185660.4.peg.3286) | -
IMDHT_3c2hmp | H2O + 2-Isopropylmaleate <=> 3-Carboxy-2-hydroxy-4-methylpentanoate | cytosol | - | 1185660.4.peg.3286 or (unknown gene and 1185660.4.peg.3286) | -
MGC | Hydroxymethylglutaryl CoA C27H39N7O20P3S <=> H2O + 3-Methylglutaconyl-CoA | cytosol | - | 1185660.4.peg.1900 or 1185660.4.peg.1900 | -
MNXR10705 | H+ + CoA + Arachidonic acid <=> H2O + C20:4-CoA | cytosol | - | 1185660.4.peg.2982 | -
MNXR14387 | H2O + MNXM15786 => L-Alanine + L-Leucine | cytosol | - | (1185660.4.peg.1672 or 1185660.4.peg.3572) or 1185660.4.peg.3472 or 1185660.4.peg.3347 or 1185660.4.peg.231 or 1185660.4.peg.3858 or 1185660.4.peg.231 | -
MNXR14762 | H2O + MNXM5839 <=> MNXM72 + MNXM381 | cytosol | - | 1185660.4.peg.3164 | -
MNXR93966 | H+ + NADH + Ammonium + MNXM265 <=> NAD+ + H2O + MNXM381 | cytosol | - | 1185660.4.peg.1583 | -
MNXR10704 | H+ + CoA + MNXM72 <=> H2O + Acyl-CoA | cytosol | - | 1185660.4.peg.4235 | -
MNXR84580 | H+ + MNXM72 + Chsterol c <=> H2O + Cholesterol ester | cytosol | - | 1185660.4.peg.4088 or 1185660.4.peg.916 or 1185660.4.peg.528 | -
MNXR84911 | H+ + MNXM72 + MNXM2285 <=> H2O + MNXM5935 | cytosol | - | 1185660.4.peg.4088 or 1185660.4.peg.528 or 1185660.4.peg.916 | -
MNXR84910 | MNXM2285 + MNXM9525 <=> MNXM5935 + MNXM60402 | cytosol | - | 1185660.4.peg.1114 | -
MNXR85058 | MNXM447 <=> MNXM60402 | cytosol | - | 1185660.4.peg.2619 | -
MNXR94094 | H2O + MNXM94421 <=> Ammonium + MNXM72 | cytosol | - | 1185660.4.peg.2005 or 1185660.4.peg.1032 | -
MNXR15262 | ADP C10H12N5O10P2 + Phosphate + MNXM1263 <=> ATP C10H12N5O13P3 + CoA + 3-Hydroxypropanoate | cytosol | - | 1185660.4.peg.1539 | -
MNXR160 | H2O + MNXM1263 <=> H+ + CoA + 3-Hydroxypropanoate | cytosol | - | 1185660.4.peg.1539 | -
MNXR15436 | H+ + NADH + MNXM764 <=> NAD+ + MNXM1698 | cytosol | - | 1185660.4.peg.2630 | -
MNXR15609 | Hydrogen peroxide + 2-Aminoethylphosphonate <=> H+ + Phosphate + Ethanolamine | cytosol | - | 1185660.4.peg.2210 | -
MNXR15641 | MNXM1873 => H+ + H2O + 2,3,4,5-Tetrahydrodipicolinate | cytosol | - | unknown gene | -
MNXR15642 | 2 H+ + NADH + MNXM2480 <=> NAD+ + MNXM2566 | cytosol | - | 1185660.4.peg.337 | -
MNXR7594 | 2 H+ + NADPH + MNXM2480 <=> NADP+ + MNXM2566 | cytosol | - | 1185660.4.peg.337 | -
MNXR15797 | H+ + NADH + 3alpha,7alpha-Dihydroxy-5beta-cholestan-26-al <=> NAD+ + 3alpha,7alpha,26-Trihydroxy-5beta-cholestane | cytosol | - | 1185660.4.peg.2389 or 1185660.4.peg.3115 or 1185660.4.peg.3035 or 1185660.4.peg.180 or 1185660.4.peg.29 | -
MNXR15867 | H+ + O2 + NADPH + 2-Octaprenylphenol => H2O + NADP+ + 2-Octaprenyl-6-hydroxyphenol | cytosol | - | 1185660.4.peg.1278 or 1185660.4.peg.1781 or 1185660.4.peg.224 | -
MNXR1587 | H2O + Dihydropteroate <=> 4-Aminobenzoate + 6-hydroxymethyl dihydropterin | cytosol | - | 1185660.4.peg.1775 | -
MNXR15972 | H+ + NADH + MNXM5312 <=> NAD+ + MNXM6087 | cytosol | - | 1185660.4.peg.180 or 1185660.4.peg.29 or 1185660.4.peg.2389 or 1185660.4.peg.3035 or 1185660.4.peg.3115 | -
MNXR15973 | H+ + NADH + MNXM6216 <=> NAD+ + MNXM5676 | cytosol | - | 1185660.4.peg.29 or 1185660.4.peg.180 or 1185660.4.peg.3035 or 1185660.4.peg.3115 or 1185660.4.peg.2389 | -
MNXR16018 | H+ + NADH + MNXM1854 <=> Formaldehyde + NAD+ + MNXM590 | cytosol | - | 1185660.4.peg.2630 | -
MNXR8571 | 2 H+ + Formaldehyde + 2 Chloride <=> H2O + MNXM3262 | cytosol | - | 1185660.4.peg.178 or 1185660.4.peg.245 or 1185660.4.peg.247 | -
MNXR16204 | H+ + NADH + MNXM5635 <=> NAD+ + (Hydroxymethylphenyl)succinyl-CoA | cytosol | - | 1185660.4.peg.1548 or 1185660.4.peg.2234 | -
MNXR16236 | 2 H+ + NADH + O2 + MNXM1129 => NAD+ + H2O + CO2 + MNXM842 | cytosol | - | 1185660.4.peg.2440 or 1185660.4.peg.1705 | -
MNXR16239 | 2 H+ + NADH + MNXM1129 <=> NAD+ + H2O + MNXM6614 | cytosol | - | 1185660.4.peg.2630 | -
MNXR16995 | 2 H+ + NADH + MNXM6044 <=> NAD+ + H2O + MNXM6043 | cytosol | - | 1185660.4.peg.2630 | -
MNXR16994 | H+ + NADH + MNXM6043 <=> NAD+ + MNXM6494 | cytosol | - | 1185660.4.peg.29 or 1185660.4.peg.180 or 1185660.4.peg.3115 or 1185660.4.peg.3035 or 1185660.4.peg.2389 | -
MNXR17004 | 2 H+ + NADH + MNXM4298 <=> NAD+ + H2O + MNXM4972 | cytosol | - | 1185660.4.peg.2630 | -
MNXR12173 | H+ + NADH + MNXM4972 <=> NAD+ + MNXM4910 | cytosol | - | 1185660.4.peg.3115 or 1185660.4.peg.3035 or 1185660.4.peg.2389 or 1185660.4.peg.29 or 1185660.4.peg.180 | -
MNXR17026 | MNXM2498 <=> MNXM2798 | cytosol | - | 1185660.4.peg.3096 | -
MNXR17153 | H+ + NADH + MNXM5666 <=> NAD+ + H2O + MNXM3152 | cytosol | - | 1185660.4.peg.180 or 1185660.4.peg.29 or 1185660.4.peg.2389 or 1185660.4.peg.3035 or 1185660.4.peg.3115 | -
MNXR17296 | 2 H+ + NADH + MNXM1120 <=> NAD+ + H2O + MNXM2283 | cytosol | - | 1185660.4.peg.974 | -
MNXR17297 | 2 H+ + NADPH + MNXM1120 <=> H2O + NADP+ + MNXM2283 | cytosol | - | 1185660.4.peg.974 | -
MNXR17649 | H+ + NADH + MNXM5874 <=> NAD+ + MNXM5873 | cytosol | - | 1185660.4.peg.2234 or 1185660.4.peg.1548 | -
MNXR17653 | H+ + NADH + MNXM5870 <=> NAD+ + MNXM5869 | cytosol | - | 1185660.4.peg.2234 or 1185660.4.peg.1548 | -
MNXR17657 | H+ + NADH + MNXM5866 <=> NAD+ + MNXM5865 | cytosol | - | 1185660.4.peg.2234 or 1185660.4.peg.1548 | -
MNXR17827 | 2 H+ + NADH + MNXM4528 <=> NAD+ + H2O + MNXM5387 | cytosol | - | 1185660.4.peg.2630 | -
MNXR17833 | H+ + NADH + MNXM5558 <=> NAD+ + MNXM5522 | cytosol | - | 1185660.4.peg.1548 or 1185660.4.peg.2234 | -
MNXR17835 | 2 H+ + NADH + MNXM4528 <=> NAD+ + H2O + MNXM6560 | cytosol | - | 1185660.4.peg.2630 | -
MNXR17903 | H+ + CoA + Arachidic acid <=> H2O + MNXM1429 | cytosol | - | 1185660.4.peg.2982 | -
MNXR17904 | H+ + CoA + Octadecadienoate n C182 C18H31O2 <=> H2O + Linoleic coenzyme A | cytosol | - | 1185660.4.peg.2982 | -
MNXR17916 | H+ + CoA + MNXM11473 <=> H2O + MNXM6496 | cytosol | - | 1185660.4.peg.769 | -
MNXR17974 | NAD+ + MNXM10616 <=> H+ + NADH + MNXM2968 | cytosol | - | 1185660.4.peg.3115 or 1185660.4.peg.3035 or 1185660.4.peg.2389 or 1185660.4.peg.29 or 1185660.4.peg.180 | -
MNXR17999 | H+ + NADH + MNXM3835 <=> NAD+ + MNXM6074 | cytosol | - | 1185660.4.peg.2389 or 1185660.4.peg.3035 or 1185660.4.peg.3115 or 1185660.4.peg.180 or 1185660.4.peg.29 | -
MNXR18003 | H+ + NADH + MNXM6125 <=> NAD+ + MNXM6882 | cytosol | - | 1185660.4.peg.29 or 1185660.4.peg.180 or 1185660.4.peg.3035 or 1185660.4.peg.3115 or 1185660.4.peg.2389 | -
MNXR18214 | H+ + NADPH + Betaine aldehyde <=> NADP+ + Choline C5H14NO | cytosol | - | 1185660.4.peg.180 or 1185660.4.peg.29 or 1185660.4.peg.2389 or 1185660.4.peg.3115 or 1185660.4.peg.3035 | -
MNXR1991 | H+ + CoA + Octadecenoate (n-C18:1) <=> H2O + (9Z)-octadecenoyl-coa | cytosol | - | 1185660.4.peg.2982 | -
MNXR20056 | Diphosphate + AMP C10H12N5O7P + MNXM21243 <=> ATP C10H12N5O13P3 + Biotin + MNXM16121 | cytosol | - | 1185660.4.peg.3842 | -
MNXR93703 | H2O + MNXM4489 <=> Ammonium + Biotin | cytosol | - | 1185660.4.peg.2005 | -
MNXR2062 | NAD+ + MNXM1051 <=> H+ + NADH + S-Formylglutathione | cytosol | - | 1185660.4.peg.677 or 1185660.4.peg.676 or 1185660.4.peg.767 | -
MNXR8605 | NADP+ + MNXM1051 <=> H+ + NADPH + S-Formylglutathione | cytosol | - | 1185660.4.peg.676 or 1185660.4.peg.677 or 1185660.4.peg.767 | -
MNXR22677 | H+ + NADPH + MNXM2404 => Phosphate + NADP+ + MNXM2405 | cytosol | - | 1185660.4.peg.2630 | -
MNXR2293 | H+ + NADP+ + fdxr_2_2 <=> NADPH + MNXM178 | cytosol | - | 1185660.4.peg.1321 | -
MNXR27601 | H+ + ATP C10H12N5O13P3 + CoA + Fatty acid (Iso-C14:0) => Diphosphate + AMP C10H12N5O7P + MNXM5743 | cytosol | - | 1185660.4.peg.1922 or 1185660.4.peg.3392 | -
MNXR53364 | 3 H+ + CoA + MNXM6637 <=> ACP + MNXM5743 | cytosol | - | 1185660.4.peg.1142 | -
MNXR53357 | H+ + CoA + MNXM9860 <=> ACP + 2-Methylbutanoyl-CoA | cytosol | - | 1185660.4.peg.1142 | -
MNXR79601 | O2 + 2 2-Methylbutanoyl-CoA => 2 H2O + 2 Trans-2-Methylbut-2-enoyl-CoA | cytosol | - | 1185660.4.peg.2776 or 1185660.4.peg.1419 | -
MNXR53358 | 2 H+ + CoA + MNXM11926 <=> ACP + Isovaleryl-CoA | cytosol | - | 1185660.4.peg.1142 | -
MNXR53359 | 2 H+ + CoA + MNXM11912 <=> ACP + Isobutyryl-CoA | cytosol | - | 1185660.4.peg.1142 | -
MNXR53360 | 3 H+ + CoA + MNXM6636 <=> ACP + MNXM5745 | cytosol | - | 1185660.4.peg.1142 | -
MNXR53361 | 3 H+ + CoA + MNXM8022 <=> ACP + MNXM5742 | cytosol | - | 1185660.4.peg.1142 | -
MNXR53362 | 3 H+ + CoA + MNXM6644 <=> ACP + MNXM5744 | cytosol | - | 1185660.4.peg.1142 | -
MNXR53363 | 3 H+ + CoA + MNXM8026 <=> ACP + MNXM5741 | cytosol | - | 1185660.4.peg.1142 | -
MNXR53365 | 3 H+ + CoA + MNXM8023 <=> ACP + MNXM5746 | cytosol | - | 1185660.4.peg.1142 | -
MNXR53366 | CoA + Myristoyl-ACP (n-C14:0ACP) <=> ACP + Tetradecanoyl-CoA (n-C14:0CoA) | cytosol | - | 1185660.4.peg.1142 | -
MNXR53368 | H+ + CoA + MNXM7607 <=> ACP + Stearoyl-CoA (n-C18:0CoA) | cytosol | - | 1185660.4.peg.1142 | -
MNXR78083 | H+ + CoA + MNXM25932 <=> ACP + Palmitoyl-CoA (n-C16:0CoA) | cytosol | - | 1185660.4.peg.1142 | -
MNXR85534 | H2O + TRNA(Gln) + MNXM8973 <=> 2 ACP + MNXM3335 | cytosol | - | 1185660.4.peg.1169 | -
MNXR85754 | MNXM3335 + MNXM1596 <=> H2O + TRNA(Gln) + MNXM2292 | cytosol | - | 1185660.4.peg.1169 | -
MNXR85795 | D-Mannose + TRNA(Gln) <=> H2O + MNXM7125 | cytosol | - | 1185660.4.peg.2802 | -
MNXR94017 | D-Glucose + TRNA(Gln) <=> H2O + MNXM7243 | cytosol | - | 1185660.4.peg.2802 | -
MNXR94332 | Palmitoyl-CoA (n-C16:0CoA) + 1-hexadecanoyl-sn-glycerol 3-phosphate => H+ + CoA + 1,2-dihexadecanoyl-sn-glycerol 3-phosphate | cytosol | - | 1185660.4.peg.487 or 1185660.4.peg.176 or 1185660.4.peg.502 | -
MNXR27602 | H+ + ATP C10H12N5O13P3 + CoA + Fatty acid (Anteiso-C15:0) => Diphosphate + AMP C10H12N5O7P + MNXM5745 | cytosol | - | 1185660.4.peg.1922 or 1185660.4.peg.3392 | -
MNXR27603 | H+ + ATP C10H12N5O13P3 + CoA + Fatty acid (Iso-C15:0) => Diphosphate + AMP C10H12N5O7P + MNXM5744 | cytosol | - | 1185660.4.peg.1922 or 1185660.4.peg.3392 | -
MNXR27604 | H+ + ATP C10H12N5O13P3 + CoA + Fatty acid (iso-C16:0) => Diphosphate + AMP C10H12N5O7P + MNXM5746 | cytosol | - | 1185660.4.peg.3392 or 1185660.4.peg.1922 | -
MNXR27605 | H+ + ATP C10H12N5O13P3 + CoA + Fatty acid (Anteiso-C17:0) => Diphosphate + AMP C10H12N5O7P + MNXM5742 | cytosol | - | 1185660.4.peg.1922 or 1185660.4.peg.3392 | -
MNXR27606 | H+ + ATP C10H12N5O13P3 + CoA + Fatty acid (Iso-C17:0) => Diphosphate + AMP C10H12N5O7P + MNXM5741 | cytosol | - | 1185660.4.peg.1922 or 1185660.4.peg.3392 | -
MNXR27634 | NADP+ + MNXM10217 <=> H+ + NADPH + MNXM10219 | cytosol | - | 1185660.4.peg.3578 or 1185660.4.peg.409 or 1185660.4.peg.401 or 1185660.4.peg.1143 or 1185660.4.peg.4522 or 1185660.4.peg.3753 or 1185660.4.peg.1112 | -
MNXR27635 | MNXM10217 => H2O + MNXM8149 | cytosol | - | unknown gene | -
MNXR27636 | H+ + NADPH + MNXM8149 => NADP+ + MNXM8147 | cytosol | - | 1185660.4.peg.375 | -
rxn05363_c0: 4-methyl-hexanoyl-ACP:malonyl-[acyl-carrier-protein] C-acyltransferase (decarboxylating) | Malonyl-[acyl-carrier protein] + MNXM8147 => CO2 + ACP + MNXM10370 | cytosol | 2.3.1.0 | (1185660.4.peg.2283 or 1185660.4.peg.1140) and 1185660.4.peg.1145 | -
MNXR27638 | NADP+ + MNXM10368 <=> H+ + NADPH + MNXM10370 | cytosol | - | 1185660.4.peg.3753 or 1185660.4.peg.1112 or 1185660.4.peg.3578 or 1185660.4.peg.409 or 1185660.4.peg.401 or 1185660.4.peg.1143 or 1185660.4.peg.4522 | -
MNXR27639 | MNXM10368 => H2O + MNXM8197 | cytosol | - | unknown gene | -
MNXR27640 | H+ + NADPH + MNXM8197 => NADP+ + MNXM8195 | cytosol | - | 1185660.4.peg.375 | -
rxn05367_c0: 6-methyl-octanoyl-ACP:malonyl-[acyl-carrier-protein] C-acyltransferase (decarboxylating) | Malonyl-[acyl-carrier protein] + MNXM8195 => CO2 + ACP + MNXM10448 | cytosol | 2.3.1.0 | 1185660.4.peg.1145 and (1185660.4.peg.1140 or 1185660.4.peg.2283) | -
MNXR27642 | NADP+ + MNXM10446 <=> H+ + NADPH + MNXM10448 | cytosol | - | 1185660.4.peg.3578 or 1185660.4.peg.409 or 1185660.4.peg.401 or 1185660.4.peg.4522 or 1185660.4.peg.1143 or 1185660.4.peg.1112 or 1185660.4.peg.3753 | -
MNXR27643 | MNXM10446 => H2O + MNXM8220 | cytosol | - | unknown gene | -
MNXR27644 | H+ + NADPH + MNXM8220 => NADP+ + MNXM8218 | cytosol | - | 1185660.4.peg.375 | -
rxn05371_c0: 8-methyl-decanoyl-ACP:malonyl-[acyl-carrier-protein] C-acyltransferase (decarboxylating) | Malonyl-[acyl-carrier protein] + MNXM8218 => CO2 + ACP + MNXM9655 | cytosol | 2.3.1.0 | 1185660.4.peg.1145 and (1185660.4.peg.1140 or 1185660.4.peg.2283) | -
MNXR27646 | H+ + NADPH + MNXM9655 <=> NADP+ + MNXM9653 | cytosol | - | 1185660.4.peg.409 or 1185660.4.peg.401 or 1185660.4.peg.1143 or 1185660.4.peg.4522 or 1185660.4.peg.3578 or 1185660.4.peg.3753 or 1185660.4.peg.1112 | -
MNXR27647 | MNXM9653 => H2O + MNXM8004 | cytosol | - | unknown gene | -
MNXR27648 | H+ + NADPH + MNXM8004 => NADP+ + MNXM8003 | cytosol | - | 1185660.4.peg.375 | -
rxn05375_c0: 10-methyl-dodecanoyl-ACP:malonyl-[acyl-carrier-protein] C-acyltransferase (decarboxylating) | Malonyl-[acyl-carrier protein] + MNXM8003 => CO2 + ACP + MNXM9684 | cytosol | 2.3.1.0 | 1185660.4.peg.1145 and (1185660.4.peg.1140 or 1185660.4.peg.2283) | -
MNXR27650 | H+ + NADPH + MNXM9684 <=> NADP+ + MNXM9682 | cytosol | - | 1185660.4.peg.4522 or 1185660.4.peg.1143 or 1185660.4.peg.401 or 1185660.4.peg.409 or 1185660.4.peg.3578 or 1185660.4.peg.1112 or 1185660.4.peg.3753 | -
MNXR27651 | MNXM9682 => H2O + MNXM8015 | cytosol | - | unknown gene | -
MNXR27652 | H+ + NADPH + MNXM8015 => NADP+ + MNXM6636 | cytosol | - | 1185660.4.peg.375 | -
rxn05379_c0: 12-methyl-tetra-decanoyl-ACP:malonyl-[acyl-carrier-protein] C-acyltransferase (decarboxylating) | Malonyl-[acyl-carrier protein] + MNXM6636 => CO2 + ACP + MNXM9700 | cytosol | 2.3.1.0 | (1185660.4.peg.1140 or 1185660.4.peg.2283) and 1185660.4.peg.1145 | -
MNXR27654 | H+ + NADPH + MNXM9700 <=> NADP+ + MNXM9698 | cytosol | - | 1185660.4.peg.1143 or 1185660.4.peg.4522 or 1185660.4.peg.409 or 1185660.4.peg.401 or 1185660.4.peg.3578 or 1185660.4.peg.3753 or 1185660.4.peg.1112 | -
MNXR27655 | MNXM9698 => H2O + MNXM8024 | cytosol | - | unknown gene | -
MNXR27656 | H+ + NADPH + MNXM8024 => NADP+ + MNXM8022 | cytosol | - | 1185660.4.peg.375 | -
MNXR27659 | NADP+ + MNXM10326 <=> H+ + NADPH + MNXM10327 | cytosol | - | 1185660.4.peg.401 or 1185660.4.peg.409 or 1185660.4.peg.4522 or 1185660.4.peg.1143 or 1185660.4.peg.3578 or 1185660.4.peg.1112 or 1185660.4.peg.3753 | -
MNXR27660 | MNXM10326 => H2O + MNXM8176 | cytosol | - | unknown gene | -
MNXR27661 | H+ + NADPH + MNXM8176 => NADP+ + MNXM8175 | cytosol | - | 1185660.4.peg.375 | -
rxn05388_c0: 5-methyl-hexanoyl-ACP:malonyl-[acyl-carrier-protein] C-acyltransferase (decarboxylating) | Malonyl-[acyl-carrier protein] + MNXM8175 => CO2 + ACP + MNXM10423 | cytosol | 2.3.1.0 | (1185660.4.peg.1140 or 1185660.4.peg.2283) and 1185660.4.peg.1145 | -